# RNA biosynthesis > RNA polymerase II-dependent transcription > transcription initiation > TFIIh basal transcription factor complex > core module > component RAD3/XPD

Organism: Phyllostachys edulis
Source: MapMan bin assignment (PLAZA 5.0)

Genes assigned to this bin (1):
- PH02Gene17387

Identifier: 15.3.3.5.1.1
Parent bin: RNA biosynthesis > RNA polymerase II-dependent transcription > transcription initiation > TFIIh basal transcription factor complex > core module
